MapMan bin: Vesicle trafficking > ER export trafficking > vesicle tethering > TRAPP-I tethering complex > component TRAPPC6/TRS33
Species: Setaria viridis
Database: MapMan bin assignment (PLAZA 5.0)
Identifier: 22.1.3.1.6
Parent bin: Vesicle trafficking > ER export trafficking > vesicle tethering > TRAPP-I tethering complex

Genes assigned to this bin (1):
- LOC117850903 (uncharacterized LOC117850903)
